Bacteriochlorophyll biosynthesis in Crinalium epipsammum PCC 9333

Class: Porphyrin-containing compound metabolism. Proteins placed by automatic annotation (unreviewed entries).

Member: ferredoxin:protochlorophyllide reductase (ATP-dependent) (EC 1.3.7.7). Genes: chlB (Cri9333_4624, K9W6G7)
  chlorophyllide a + oxidized 2[4Fe-4S]-[ferredoxin] + 2 ADP + 2 phosphate = protochlorophyllide a + reduced 2[4Fe-4S]-[ferredoxin] + 2 ATP + 2 H2O [RHEA:28202]
